Organism: Clostridium putrefaciens. Proteins placed by automatic annotation (unreviewed entries).

Member: D-alanine--D-alanine ligase (EC 6.3.2.4). Genes: ddl (NCTC9836_00734, A0A381J5D8)
  2 D-alanine + ATP = D-alanyl-D-alanine + ADP + phosphate + H(+) [RHEA:11224]
Member: UDP-N-acetylmuramate dehydrogenase (EC 1.3.1.98). Genes: murB (NCTC9836_00495, A0A381J694)
  UDP-N-acetyl-alpha-D-muramate + NADP(+) = UDP-N-acetyl-3-O-(1-carboxyvinyl)-alpha-D-glucosamine + NADPH + H(+) [RHEA:12248]
Member: glutamate racemase (EC 5.1.1.3). Genes: murI (NCTC9836_02804, A0A381JDE4)
  L-glutamate = D-glutamate [RHEA:12813]
Member: UDP-N-acetylmuramoyl-L-alanine--D-glutamate ligase (EC 6.3.2.9). Genes: murD (NCTC9836_02699, A0A381JAL4)
  UDP-N-acetyl-alpha-D-muramoyl-L-alanine + D-glutamate + ATP = UDP-N-acetyl-alpha-D-muramoyl-L-alanyl-D-glutamate + ADP + phosphate + H(+) [RHEA:16429]
Member: UDP-N-acetylglucosamine 1-carboxyvinyltransferase (EC 2.5.1.7). Genes: murA1 (NCTC9836_00973, A0A381J8F3), murA2 (NCTC9836_02873, A0A381JDI3)
  phosphoenolpyruvate + UDP-N-acetyl-alpha-D-glucosamine = UDP-N-acetyl-3-O-(1-carboxyvinyl)-alpha-D-glucosamine + phosphate [RHEA:18681]
Member: UDP-N-acetylmuramate--L-alanine ligase (EC 6.3.2.8). Genes: murC (NCTC9836_02742, A0A381JBH8)
  UDP-N-acetyl-alpha-D-muramate + L-alanine + ATP = UDP-N-acetyl-alpha-D-muramoyl-L-alanine + ADP + phosphate + H(+) [RHEA:23372]
Member: UDP-N-acetylmuramoyl-L-alanyl-D-glutamate--2,6-diaminopimelate ligase (EC 6.3.2.13). Genes: murE (NCTC9836_01556, A0A381J8A2)
  UDP-N-acetyl-alpha-D-muramoyl-L-alanyl-D-glutamate + meso-2,6-diaminopimelate + ATP = UDP-N-acetyl-alpha-D-muramoyl-L-alanyl-gamma-D-glutamyl-meso-2,6-diaminopimelate + ADP + phosphate + H(+) [RHEA:23676]
Member: peptidoglycan glycosyltransferase (EC 2.4.99.28). Genes: ponA (NCTC9836_01746, A0A381J8G8)
  [GlcNAc-(1->4)-Mur2Ac(oyl-L-Ala-gamma-D-Glu-L-Lys-D-Ala-D-Ala)](n)-di-trans,octa-cis-undecaprenyl diphosphate + beta-D-GlcNAc-(1->4)-Mur2Ac(oyl-L-Ala-gamma-D-Glu-L-Lys-D-Ala-D-Ala)-di-trans,octa-cis-undecaprenyl diphosphate = [GlcNAc-(1->4)-Mur2Ac(oyl-L-Ala-gamma-D-Glu-L-Lys-D-Ala-D-Ala)](n+1)-di-trans,octa-cis-undecaprenyl diphosphate + di-trans,octa-cis-undecaprenyl diphosphate + H(+) [RHEA:23708]
Member: UDP-N-acetylmuramoyl-tripeptide--D-alanyl-D-alanine ligase (EC 6.3.2.10). Genes: murF (NCTC9836_01555, A0A381J937)
  D-alanyl-D-alanine + UDP-N-acetyl-alpha-D-muramoyl-L-alanyl-gamma-D-glutamyl-meso-2,6-diaminopimelate + ATP = UDP-N-acetyl-alpha-D-muramoyl-L-alanyl-gamma-D-glutamyl-meso-2,6-diaminopimeloyl-D-alanyl-D-alanine + ADP + phosphate + H(+) [RHEA:28374]
Member: phospho-N-acetylmuramoyl-pentapeptide-transferase (EC 2.7.8.13). Genes: mraY (NCTC9836_01554, A0A381J9Z7)
  UDP-N-acetyl-alpha-D-muramoyl-L-alanyl-gamma-D-glutamyl-meso-2,6-diaminopimeloyl-D-alanyl-D-alanine + di-trans,octa-cis-undecaprenyl phosphate = di-trans,octa-cis-undecaprenyl diphospho-N-acetyl-alpha-D-muramoyl-L-alanyl-D-glutamyl-meso-2,6-diaminopimeloyl-D-alanyl-D-alanine + UMP [RHEA:28386]
Member: undecaprenyldiphospho-muramoylpentapeptide beta-N-acetylglucosaminyltransferase (EC 2.4.1.227). Genes: murG (NCTC9836_01856, A0A381J934)
  di-trans,octa-cis-undecaprenyl diphospho-N-acetyl-alpha-D-muramoyl-L-alanyl-D-glutamyl-meso-2,6-diaminopimeloyl-D-alanyl-D-alanine + UDP-N-acetyl-alpha-D-glucosamine = di-trans,octa-cis-undecaprenyl diphospho-[N-acetyl-alpha-D-glucosaminyl-(1->4)]-N-acetyl-alpha-D-muramoyl-L-alanyl-D-glutamyl-meso-2,6-diaminopimeloyl-D-alanyl-D-alanine + UDP + H(+) [RHEA:31227]
Member: lipid II isoglutaminyl synthase (glutamine-hydrolyzing) (EC 6.3.5.13); glutaminase (EC 3.5.1.2). Genes: cobQ_1 (NCTC9836_01077, A0A381J705)
  beta-D-GlcNAc-(1->4)-Mur2Ac(oyl-L-Ala-gamma-D-Glu-L-Lys-D-Ala-D-Ala)-di-trans,octa-cis-undecaprenyl diphosphate + L-glutamine + ATP + H2O = beta-D-GlcNAc-(1->4)-Mur2Ac(oyl-L-Ala-D-isoglutaminyl-L-Lys-D-Ala-D-Ala)-di-trans,octa-cis-undecaprenyl diphosphate + L-glutamate + ADP + phosphate + H(+) [RHEA:57928]
  L-glutamine + H2O = L-glutamate + NH4(+) [RHEA:15889]
Member: lipid II isoglutaminyl synthase (glutamine-hydrolyzing) (EC 6.3.5.13). Genes: murT (NCTC9836_01078, A0A381J6B7)
  beta-D-GlcNAc-(1->4)-Mur2Ac(oyl-L-Ala-gamma-D-Glu-L-Lys-D-Ala-D-Ala)-di-trans,octa-cis-undecaprenyl diphosphate + L-glutamine + ATP + H2O = beta-D-GlcNAc-(1->4)-Mur2Ac(oyl-L-Ala-D-isoglutaminyl-L-Lys-D-Ala-D-Ala)-di-trans,octa-cis-undecaprenyl diphosphate + L-glutamate + ADP + phosphate + H(+) [RHEA:57928]
  beta-D-GlcNAc-(1->4)-Mur2Ac(oyl-L-Ala-gamma-D-O-P-Glu-L-Lys-D-Ala-D-Ala)-di-trans,octa-cis-undecaprenyl diphosphate + NH4(+) = beta-D-GlcNAc-(1->4)-Mur2Ac(oyl-L-Ala-D-isoglutaminyl-L-Lys-D-Ala-D-Ala)-di-trans,octa-cis-undecaprenyl diphosphate + phosphate + H(+) [RHEA:57932]
  beta-D-GlcNAc-(1->4)-Mur2Ac(oyl-L-Ala-gamma-D-Glu-L-Lys-D-Ala-D-Ala)-di-trans,octa-cis-undecaprenyl diphosphate + ATP = beta-D-GlcNAc-(1->4)-Mur2Ac(oyl-L-Ala-gamma-D-O-P-Glu-L-Lys-D-Ala-D-Ala)-di-trans,octa-cis-undecaprenyl diphosphate + ADP [RHEA:59488]
Other members. Genes: NCTC9836_00320 (A0A381J4W7), mviN_1 (NCTC9836_00462, A0A381J4Y7), mviN_2 (NCTC9836_00463, A0A381J6T1), dacB_2 (NCTC9836_01491, A0A381J798), dacF (NCTC9836_01496, A0A381J844), dacB_3 (NCTC9836_02087, A0A381JBD1), NCTC9836_02974 (A0A381K5M4)

Pathway: peptidoglycan biosynthesis (cell wall biogenesis) in Clostridium putrefaciens.
